FMN biosynthesis in Artemisia annua

Class: Cofactor biosynthesis. Proteins placed by automatic annotation (unreviewed entries).

Other members. Genes: CTI12_AA487780 (A0A2U1KXS1), CTI12_AA532230 (A0A2U1L4D0), CTI12_AA466000 (A0A2U1LQC2), CTI12_AA398090 (A0A2U1MB96), CTI12_AA259240 (A0A2U1MV55)
